# Homologous recombination - Moraxella nonliquefaciens
KEGG pathway mnn03440
Organism: Moraxella nonliquefaciens (Prokaryotes > Bacteria > other Gammaproteobacteria > Moraxella)
Projected from a reference pathway through KEGG orthologs, so not all of it need apply to this organism.
Only part of this genome's gene assignments is listed here.
Class: Genetic Information Processing > Replication and repair

[Genes]
pnp (I6G26_01985): polyribonucleotide nucleotidyltransferase [K00962; EC 2.7.7.8]
ruvC (I6G26_03630): crossover junction endodeoxyribonuclease RuvC [K01159; EC 3.1.21.10]
dnaB (I6G26_06820): replicative DNA helicase [K02314; EC 5.6.2.3]
I6G26_06275: toprim domain-containing protein [K02316; EC 2.7.7.101]
polA (I6G26_03460): DNA polymerase I [K02335; EC 2.7.7.7]
dnaE (I6G26_06895): DNA polymerase III subunit alpha [K02337; EC 2.7.7.7]
I6G26_01460: DNA polymerase III subunit beta [K02338; EC 2.7.7.7]
holA (I6G26_09385): DNA polymerase III subunit delta [K02340; EC 2.7.7.7]
I6G26_04605: DNA polymerase III subunit delta' [K02341; EC 2.7.7.7]
dnaX (I6G26_06410): DNA polymerase III subunit gamma/tau [K02343; EC 2.7.7.7]
ssb (I6G26_02585): single-stranded DNA-binding protein [K03111]
ssb (I6G26_05935): single-stranded DNA-binding protein [K03111]
I6G26_00150: topoisomerase DNA-binding C4 zinc finger domain-containing protein [K03169; EC 5.6.2.1]
I6G26_00385: DNA topoisomerase III [K03169; EC 5.6.2.1]
I6G26_07870: AAA family ATPase [K03546]
I6G26_07865: exonuclease SbcCD subunit D C-terminal domain-containing protein [K03547]
ruvA (I6G26_06590): Holliday junction branch migration protein RuvA [K03550]
ruvB (I6G26_09190): Holliday junction branch migration DNA helicase RuvB [K03551; EC 5.6.2.4]
recA (I6G26_03560): recombinase RecA [K03553]
I6G26_03555: regulatory protein RecX [K03565]
recD (I6G26_06915): exodeoxyribonuclease V subunit alpha [K03581; EC 3.1.11.5]
I6G26_06910: UvrD-helicase domain-containing protein [K03582; EC 3.1.11.5]
I6G26_06905: exodeoxyribonuclease V subunit gamma [K03583; EC 3.1.11.5]
I6G26_00565: DNA repair protein RecO C-terminal domain-containing protein [K03584]
recF (I6G26_01455): DNA replication and repair protein RecF [K03629]
recN (I6G26_01885): DNA repair protein RecN [K03631]
I6G26_01225: putative DNA binding domain-containing protein [K03655; EC 5.6.2.4]
recG (I6G26_09225): ATP-dependent DNA helicase RecG [K03655; EC 5.6.2.4]
I6G26_04990: primosomal protein N' [K04066; EC 5.6.2.4]
recR (I6G26_07840): recombination protein RecR [K06187]
recJ (I6G26_04100): single-stranded-DNA-specific exonuclease RecJ [K07462; EC 3.1.-.-]
dnaQ (I6G26_07410): DNA polymerase III subunit epsilon [K14159; EC 3.1.26.4, 2.7.7.7]
I6G26_07825: AAA family ATPase [K15255; EC 5.6.2.3]
